Organism: Homo sapiens

Components:
1. SNN (Stannin, UniProt O75324)
2. ESCO2 (N-acetyltransferase ESCO2, UniProt Q56NI9)
3. MTDH (Protein LYRIC, UniProt Q86UE4)

hu.MAP: huMAP3_11159.1
Evidence: machine learning method evidence used in automatic assertion (ECO:0008004)

Complex: Predicted complex ESCO2-MTDH-SNN
Complex Portal accession: CPX-12660